Pathway: Glycosaminoglycan degradation - Colossoma macropomum (tambaqui)
KEGG pathway cmao00531
Organism: Colossoma macropomum (tambaqui) (Eukaryotes > Animals > Fishes > Characiformes)
Genes are placed on KEGG's reference pathway by orthology. The organism may not use every step.
Class: Metabolism > Glycan biosynthesis and metabolism

[Heparan sulfate degradation (module M00078, complete in this genome)]
Step 1: Heparan sulfate <=> (GlcA)2 (GlcN)1 (GlcNAc)1 (LIdoA)1 (S)4. Heparan sulfate + H2O <=> Heparan sulfate + G13034 (R07811, EC 3.2.1.166, 3.2.1.-). Catalysed by heparanase: hpse (118819832); heparanase 2: hpse2 (118810392).
Step 2: (GlcA)2 (GlcN)1 (GlcNAc)1 (LIdoA)1 (S)4 => (GlcA)2 (GlcN)1 (GlcNAc)1 (LIdoA)1 (S)3. G13034 + H2O <=> G13035 + Sulfate (R07812, EC 3.1.6.13). Catalysed by iduronate 2-sulfatase: ids (118807063).
Step 3: (GlcA)2 (GlcN)1 (GlcNAc)1 (LIdoA)1 (S)3 => (GlcA)2 (GlcN)1 (GlcNAc)1 (S)3. G13035 + H2O <=> G13036 + L-Iduronic acid (R07813, EC 3.2.1.76). Catalysed by L-iduronidase: idua (118826967).
Step 4: (GlcA)2 (GlcN)1 (GlcNAc)1 (S)3 => (GlcA)2 (GlcN)1 (GlcNAc)1 (S)2. G13036 + H2O <=> G13037 + Sulfate (R07814, EC 3.10.1.1). Catalysed by N-sulfoglucosamine sulfohydrolase: sgsh (118801514).
Step 5: (GlcA)2 (GlcN)1 (GlcNAc)1 (S)2 => (GlcA)2 (GlcNAc)2 (S)2. Acetyl-CoA + G13037 <=> CoA + G13038 (R07815, EC 2.3.1.78). Catalysed by heparan-alpha-glucosaminide N-acetyltransferase: si:dkey-192p21.6 (118810503), hgsnat (118817023).
Step 6: (GlcA)2 (GlcNAc)2 (S)2 => (GlcA)2 (GlcNAc)1 (S)2. G13038 + H2O <=> G13039 + N-Acetyl-D-glucosamine (R07816, EC 3.2.1.50). Catalysed by alpha-N-acetylglucosaminidase: naglu (118822621).
Step 7: (GlcA)2 (GlcNAc)1 (S)2 => (GlcA)2 (GlcNAc)1 (S)1. Reaction R07817. No gene is listed for this step.
Step 8: (GlcA)2 (GlcNAc)1 (S)1 => (GlcA)1 (GlcNAc)1 (S)1. G13040 + H2O <=> G09660 + D-Glucuronate (R07818, EC 3.2.1.31). Catalysed by beta-glucuronidase: gusb (118814752).
Step 9: (GlcA)1 (GlcNAc)1 (S)1 => (GlcA)1 (GlcNAc)1. G09660 + H2O <=> G02632 + Sulfate (R07819, EC 3.1.6.14). Catalysed by N-acetylglucosamine-6-sulfatase: gnsa (118812430), gnsb (118824463).

[Keratan sulfate degradation (module M00079, complete in this genome)]
Step 1: Keratan sulfate => (Gal)2 (GlcNAc)2 (S)3. Reaction R07805. No gene is listed for this step.
Step 2: (Gal)2 (GlcNAc)2 (S)3 => (Gal)2 (GlcNAc)2 (S)2. G01945 + H2O <=> G01977 + Sulfate (R07806, EC 3.1.6.4). Catalysed by N-acetylgalactosamine-6-sulfatase: galns (118817604).
Step 3: (Gal)2 (GlcNAc)2 (S)2 => (Gal)1 (GlcNAc)2 (S)2. G01977 + H2O <=> G13073 + D-Galactose (R07807, EC 3.2.1.23). Catalysed by beta-galactosidase: glb1 (118804208).
Step 4: (Gal)1 (GlcNAc)2 (S)2 => (Gal)1 (GlcNAc)2 (S)1. G13073 + H2O <=> G13074 + Sulfate (R07808, EC 3.1.6.14). Catalysed by N-acetylglucosamine-6-sulfatase: gnsa, gnsb.
Step 5: (Gal)1 (GlcNAc)2 (S)1 => (Gal)1 (GlcNAc)1 (S)1. G13074 + H2O <=> G01391 + N-Acetyl-D-glucosamine (R07809, EC 3.2.1.52). Catalysed by hexosaminidase: hexa (118811653), hexb (118814367).
* Alternative to steps 4-5: (Gal)1 (GlcNAc)2 (S)2 => (Gal)1 (GlcNAc)1 (S)1. G13073 + H2O <=> G01391 + N-Acetyl-D-glucosamine 6-sulfate (R07810, EC 3.2.1.52). Catalysed by hexosaminidase: hexa, hexb.

[Dermatan sulfate degradation (module M00076, complete in this genome)]
Step 1: Dermatan sulfate => (GalNAc)2 (GlcA)1 (LIdoA)1 (S)3. Reaction R07820. No gene is listed for this step.
Step 2: (GalNAc)2 (GlcA)1 (LIdoA)1 (S)3 => (GalNAc)2 (GlcA)1 (LIdoA)1 (S)2. G13041 + H2O <=> G13042 + Sulfate (R07821, EC 3.1.6.13). Catalysed by iduronate 2-sulfatase: ids.
Step 3: (GalNAc)2 (GlcA)1 (LIdoA)1 (S)2 => (GalNAc)2 (GlcA)1 (S)2. G13042 + H2O <=> G12336 + L-Iduronic acid (R07822, EC 3.2.1.76). Catalysed by L-iduronidase: idua.
Step 4: (GalNAc)2 (GlcA)1 (S)2 => (GalNAc)2 (GlcA)1 (S)1. G12336 + H2O <=> G13043 + Sulfate (R07823, EC 3.1.6.12). Catalysed by arylsulfatase B: 118819909.
Step 5: (GalNAc)2 (GlcA)1 (S)1 => DWA-2. G13043 + H2O <=> DWA-2 + N-Acetylgalactosamine (R07824, EC 3.2.1.35). Catalysed by hyaluronoglucosaminidase: hyal2b (118799716), hyal2a (118808549), hyal1 (118808551), 118811259, 118811726, 118811727, 118811728, 118812718, 118812719, si:dkey-72l14.3 (118812945), hyal3 (118813668), 118827486.

[Further reactions]
* (GalNAc)2 (GlcA)1 (S)2 => DWA-2. G12336 + H2O <=> DWA-2 + N-Acetylgalactosamine 4-sulfate (R07825, EC 3.2.1.35). Catalysed by hyaluronoglucosaminidase: hyal2b, hyal2a, hyal1, 118811259, 118811726, 118811727, 118811728, 118812718, 118812719, si:dkey-72l14.3, hyal3, 118827486.
* Hyaluronic acid => (GlcA)2 (GlcNAc)2. Hyaluronic acid + H2O <=> Hyaluronic acid + G00526 (R10905, EC 3.2.1.35). Catalysed by hyaluronoglucosaminidase: hyal2b, hyal2a, hyal1, 118811259, 118811726, 118811727, 118811728, 118812718, 118812719, si:dkey-72l14.3, hyal3, 118827486.
* (GlcA)2 (GlcNAc)2 => (GlcA)1 (GlcNAc)2. G00526 + H2O <=> G00711 + D-Glucuronate (R10830, EC 3.2.1.31). Catalysed by beta-glucuronidase: gusb.

[Modules complete in this genome]
* Dermatan sulfate degradation (M00076)
* Chondroitin sulfate degradation (M00077)
* Heparan sulfate degradation (M00078)
* Keratan sulfate degradation (M00079)
